Vitamin B6 metabolism - Brevibacillus ruminantium
KEGG pathway brum00750
Organism: Brevibacillus ruminantium (Prokaryotes > Bacteria > Bacilli > Brevibacillus)
Genes are placed on KEGG's reference pathway by orthology. The organism may not use every step.
Class: Metabolism > Metabolism of cofactors and vitamins

Reactions:
D-Ribose 5-phosphate + D-Glyceraldehyde 3-phosphate + L-Glutamine => Pyridoxal phosphate. D-Ribose 5-phosphate + D-Glyceraldehyde 3-phosphate + L-Glutamine <=> Pyridoxal phosphate + L-Glutamate + 3 H2O + Orthophosphate (R10089, EC 4.3.3.6). Catalysed by pyridoxal 5'-phosphate synthase pdxS subunit: pdxS (NDK47_00105); pyridoxal 5'-phosphate synthase pdxT subunit: pdxT (NDK47_00110).
O-Phospho-4-hydroxy-L-threonine => 4-Hydroxy-L-threonine. O-Phospho-4-hydroxy-L-threonine + H2O <=> 4-Hydroxy-L-threonine + Orthophosphate (R05086, EC 4.2.3.1). Catalysed by threonine synthase: thrC (NDK47_18395).
Pyridoxal => Pyridoxal phosphate. ATP + Pyridoxal <=> ADP + Pyridoxal phosphate (R00174, EC 2.7.1.35). Catalysed by pyridoxine kinase: pdxK (NDK47_09530).
Pyridoxine => Pyridoxine phosphate. ATP + Pyridoxine <=> ADP + Pyridoxine phosphate (R01909, EC 2.7.1.35). Catalysed by pyridoxine kinase: pdxK.
Pyridoxamine => Pyridoxamine phosphate. ATP + Pyridoxamine <=> ADP + Pyridoxamine phosphate (R02493, EC 2.7.1.35). Catalysed by pyridoxine kinase: pdxK.

Modules complete in this genome:
Pyridoxal phosphate biosynthesis, R5P + glyceraldehyde-3P + glutamine => pyridoxal-P (M00916)
